MapMan bin: External stimuli response > multi-stress
Species: Anthoceros agrestis
Database: MapMan bin assignment (PLAZA 5.0)
Identifier: 26.12
Parent bin: External stimuli response
Child terms with annotated genes: External stimuli response > multi-stress > regulatory protein (TSPO) (2)

External stimuli response > multi-stress > regulatory protein (TSPO) (2):
AagrBONN_evm.TU.Sc2ySwM_117.3397 AagrBONN_evm.TU.Sc2ySwM_362.296
